A KEGG organism pathway
Organism: Thermoplasma volcanium (Prokaryotes > Archaea > Thermoplasmatota > Thermoplasma)
The steps and any description are KEGG's general ones. This genome's genes are matched to them by orthology.

[Reaction sequence 1]
1. D-Glucose 1-phosphate => dTDP-glucose. dTTP + D-Glucose 1-phosphate <=> Diphosphate + dTDP-glucose (R02328, EC 2.7.7.24). Catalysed by glucose-1-phosphate thymidylyltransferase: TVG0948272.
2. dTDP-glucose => dTDP-4-oxo-6-deoxy-D-glucose. dTDP-glucose <=> dTDP-4-oxo-6-deoxy-D-glucose + H2O (R06513, EC 4.2.1.46). Catalysed by dTDP-glucose 4,6-dehydratase: TVG0950610.
3. dTDP-4-oxo-6-deoxy-D-glucose <=> dTDP-4-dehydro-beta-L-rhamnose (R06514, EC 5.1.3.13). Catalysed by dTDP-4-dehydrorhamnose 3,5-epimerase: TVG0949657.
4. dTDP-4-dehydro-beta-L-rhamnose => dTDP-L-rhamnose. dTDP-L-rhamnose + NADP+ <=> dTDP-4-dehydro-beta-L-rhamnose + NADPH + H+ (R02777, EC 1.1.1.133). Catalysed by dTDP-4-dehydrorhamnose reductase: TVG0949121.

[Reaction sequence 2 (genes listed for only part of it)]
1. Sedoheptulose 7-phosphate <=> D-glycero-alpha-D-manno-Heptose 7-phosphate (R09769, EC 5.3.1.28). Catalysed by D-sedoheptulose 7-phosphate isomerase: TVG1006486.
2. D-glycero-alpha-D-manno-Heptose 7-phosphate => D-glycero-alpha-D-manno-Heptose 1,7-bisphosphate. D-glycero-alpha-D-manno-Heptose 7-phosphate + ATP <=> D-glycero-alpha-D-manno-Heptose 1,7-bisphosphate + ADP (R09770, EC 2.7.1.168). Catalysed by D-glycero-alpha-D-manno-heptose-7-phosphate kinase: TVG0491501, TVG0927911.
3. D-glycero-alpha-D-manno-Heptose 1,7-bisphosphate => D-glycero-alpha-D-manno-Heptose 1-phosphate. D-glycero-alpha-D-manno-Heptose 1,7-bisphosphate + H2O <=> D-glycero-alpha-D-manno-Heptose 1-phosphate + Orthophosphate (R09771, EC 3.1.3.83). Catalysed by D-glycero-D-manno-heptose 1,7-bisphosphate phosphatase: TVG0590688.
4. D-glycero-alpha-D-manno-Heptose 1-phosphate => GDP-D-glycero-alpha-D-manno-heptose. Reaction R09772. No gene is listed for this step.

[Further reactions]
- Sedoheptulose 7-phosphate <=> D-glycero-beta-D-manno-Heptose 7-phosphate (R05645, EC 5.3.1.28). Catalysed by D-sedoheptulose 7-phosphate isomerase: TVG1006486.
- D-glycero-beta-D-manno-Heptose 1,7-bisphosphate => D-glycero-beta-D-manno-Heptose 1-phosphate. D-glycero-beta-D-manno-Heptose 1,7-bisphosphate + H2O <=> D-glycero-beta-D-manno-Heptose 1-phosphate + Orthophosphate (R05647, EC 3.1.3.82). Catalysed by D-glycero-D-manno-heptose 1,7-bisphosphate phosphatase: TVG0590688.
- D-Mannose 1-phosphate <=> GDP-mannose. GTP + D-Mannose 1-phosphate <=> Diphosphate + GDP-mannose (R00885, EC 2.7.7.13). Catalysed by mannose-1-phosphate guanylyltransferase: TVG0079558.

This pathway is O-Antigen nucleotide sugar biosynthesis - Thermoplasma volcanium.
KEGG pathway tvo00541
Class: Metabolism > Glycan biosynthesis and metabolism

[Modules complete in this genome]
- dTDP-L-Rha biosynthesis, Glc-1P => dTDP-L-Rha (M00793)
